# Pantothenate and CoA biosynthesis - Vibrio syngnathi
KEGG pathway vsy00770
Organism: Vibrio syngnathi (Prokaryotes > Bacteria > other Gammaproteobacteria > Vibrio)
Projected from a reference pathway through KEGG orthologs, so not all of it need apply to this organism.
Class: Metabolism > Metabolism of cofactors and vitamins

## Coenzyme A biosynthesis, pantothenate => CoA (module M00120, complete in this genome)
Step 1: Pantothenate => D-4'-Phosphopantothenate. ATP + Pantothenate <=> ADP + D-4'-Phosphopantothenate (R03018, EC 2.7.1.33). Catalysed by type I pantothenate kinase: coaA (K08M4_01490).
Step 2: D-4'-Phosphopantothenate => (R)-4'-Phosphopantothenoyl-L-cysteine. CTP + D-4'-Phosphopantothenate + L-Cysteine <=> CMP + Diphosphate + (R)-4'-Phosphopantothenoyl-L-cysteine (R04231, EC 6.3.2.5). Catalysed by phosphopantothenoylcysteine decarboxylase / phosphopantothenate---cysteine ligase: coaBC (K08M4_28000).
Step 3: (R)-4'-Phosphopantothenoyl-L-cysteine => Pantetheine 4'-phosphate. (R)-4'-Phosphopantothenoyl-L-cysteine <=> Pantetheine 4'-phosphate + CO2 (R03269, EC 4.1.1.36). Catalysed by phosphopantothenoylcysteine decarboxylase / phosphopantothenate---cysteine ligase: coaBC.
Step 4: Pantetheine 4'-phosphate <=> Dephospho-CoA. ATP + Pantetheine 4'-phosphate <=> Diphosphate + Dephospho-CoA (R03035, EC 2.7.7.3). Catalysed by pantetheine-phosphate adenylyltransferase: coaD (K08M4_27860).
Step 5: Dephospho-CoA => CoA. ATP + Dephospho-CoA <=> ADP + CoA (R00130, EC 2.7.1.24). Catalysed by dephospho-CoA kinase: coaE (K08M4_05510).

## Pantothenate biosynthesis, valine/L-aspartate => pantothenate (module M00119, partly present)
Step 1: L-Valine <=> 3-Methyl-2-oxobutanoic acid. L-Valine + 2-Oxoglutarate <=> 3-Methyl-2-oxobutanoic acid + L-Glutamate (R01214, EC 2.6.1.42). Catalysed by branched-chain amino acid aminotransferase: ilvE (K08M4_29690).
Step 2: 3-Methyl-2-oxobutanoic acid => 2-Dehydropantoate. 5,10-Methylenetetrahydrofolate + 3-Methyl-2-oxobutanoic acid + H2O <=> Tetrahydrofolate + 2-Dehydropantoate (R01226, EC 2.1.2.11). Catalysed by 3-methyl-2-oxobutanoate hydroxymethyltransferase: panB (K08M4_05690).
Step 3: 2-Dehydropantoate <=> (R)-Pantoate. (R)-Pantoate + NADP+ <=> 2-Dehydropantoate + NADPH + H+ (R02472, EC 1.1.1.169). Catalysed by 2-dehydropantoate 2-reductase: panE (K08M4_23110).
Step 4: New starting compound: L-Aspartate => beta-Alanine. L-Aspartate <=> beta-Alanine + CO2 (R00489, EC 4.1.1.11). Catalysed by aspartate 1-decarboxylase: ddc (K08M4_17320).
Step 5: (R)-Pantoate + beta-Alanine => Pantothenate. ATP + (R)-Pantoate + beta-Alanine <=> AMP + Diphosphate + Pantothenate (R02473, EC 6.3.2.1). Catalysed by pantoate--beta-alanine ligase: panC (K08M4_05680).

## Further reactions
Pantetheine 4'-phosphate <=> Dephospho-CoA. Dephospho-CoA + H2O <=> Pantetheine 4'-phosphate + AMP (R03036, EC 3.6.1.9). Catalysed by nucleoside triphosphate diphosphatase: mazG (K08M4_04930).
CoA + Apo-[acyl-carrier protein] => Acyl-carrier protein + Adenosine 3',5'-bisphosphate. CoA + Apo-[acyl-carrier protein] <=> Adenosine 3',5'-bisphosphate + Acyl-carrier protein (R01625, EC 2.7.8.7, 2.7.8.-). Catalysed by holo-[acyl-carrier protein] synthase: acpS (K08M4_04890); 4'-phosphopantetheinyl transferase: psf-1 (K08M4_20970).
Acyl-carrier protein => Pantetheine 4'-phosphate + Apo-[acyl-carrier protein]. Acyl-carrier protein + H2O <=> Pantetheine 4'-phosphate + Apo-[acyl-carrier protein] (R01623, EC 3.1.4.14). Catalysed by acyl carrier protein phosphodiesterase: acpH (K08M4_37720).
Pyruvate => (S)-2-Acetolactate. (S)-2-Acetolactate + CO2 <=> 2 Pyruvate (R00226, EC 2.2.1.6). Catalysed by acetolactate synthase I/II/III large subunit: ilvI (K08M4_25780), ilvG (K08M4_29670); acetolactate synthase I/III small subunit: ilvH (K08M4_25770); acetolactate synthase II small subunit: ilvM (K08M4_29680).
(S)-2-Acetolactate => (R)-2,3-Dihydroxy-3-methylbutanoate. (R)-2,3-Dihydroxy-3-methylbutanoate + NADP+ <=> (S)-2-Acetolactate + NADPH + H+ (R04439, EC 1.1.1.86). Catalysed by ketol-acid reductoisomerase: ilvC (K08M4_29280).
(R)-2,3-Dihydroxy-3-methylbutanoate => 3-Methyl-2-oxobutanoic acid. (R)-2,3-Dihydroxy-3-methylbutanoate <=> 3-Methyl-2-oxobutanoic acid + H2O (R04441, EC 4.2.1.9). Catalysed by dihydroxy-acid dehydratase: ilvD (K08M4_29700).
Pantetheine => Pantetheine 4'-phosphate. ATP + Pantetheine <=> ADP + Pantetheine 4'-phosphate (R02971, EC 2.7.1.33). Catalysed by type I pantothenate kinase: coaA.
N-((R)-Pantothenoyl)-L-cysteine => (R)-4'-Phosphopantothenoyl-L-cysteine. ATP + N-((R)-Pantothenoyl)-L-cysteine <=> ADP + (R)-4'-Phosphopantothenoyl-L-cysteine (R04391, EC 2.7.1.33). Catalysed by type I pantothenate kinase: coaA.

## Compounds on the reference map, across all species
CoA; Pyruvate; L-Aspartate; Adenosine 3',5'-bisphosphate; L-Cysteine; beta-Alanine; Uracil; 3-Methyl-2-oxobutanoic acid; L-Valine; Acyl-carrier protein; 5,6-Dihydrouracil; (R)-Pantoate; Spermine; Pantetheine; Pantothenate; Dephospho-CoA; 2-Dehydropantoate; (R)-4-Dehydropantoate; (R)-3,3-Dimethylmalate; Pantetheine 4'-phosphate; 3-Ureidopropionate; D-4'-Phosphopantothenate; Apo-[acyl-carrier protein]; N-((R)-Pantothenoyl)-L-cysteine; (R)-2,3-Dihydroxy-3-methylbutanoate; (R)-4'-Phosphopantothenoyl-L-cysteine; 3-Aminopropanal; Pantothenol; (S)-2-Acetolactate; (R)-4-Phosphopantoate

## Modules complete in this genome
Valine/isoleucine biosynthesis, pyruvate => valine / 2-oxobutanoate => isoleucine (M00019)
Coenzyme A biosynthesis, pantothenate => CoA (M00120)

## Related pathways
Glycolysis / Gluconeogenesis; Pyrimidine metabolism; Alanine, aspartate and glutamate metabolism; Cysteine and methionine metabolism; Arginine and proline metabolism; beta-Alanine metabolism; Propanoate metabolism
